MapMan bin: Coenzyme metabolism > chlorophyll metabolism > chlorophyll catabolism > PAO-phyllobilin pathway > fluorescent chlorophyll catabolite (FCC) deformylase
Species: Tarenaya hassleriana
Database: MapMan bin assignment (PLAZA 5.0)
Identifier: 7.13.2.5.5
Parent bin: Coenzyme metabolism > chlorophyll metabolism > chlorophyll catabolism > PAO-phyllobilin pathway

Genes assigned to this bin (1):
- THA.LOC104827239
